A KEGG organism pathway
Organism: Oppia nitens (Eukaryotes > Animals > other Arthropods > Chelicerates)
Derived from the reference map by orthology, which does not show that the pathway is active here.
Only part of this genome's gene assignments is listed here.

Interactions and regulation (reference wiring, genes placed by orthology):
  Key: -> activation, -| inhibition, => induced expression, =| repressed expression, --- binding, -+- dissociation, ..> indirect effect, -/- lost interaction, ... state change.
  128960664 [AMFR] -> RpL40/RpS27A/128952318 [UBB_C] (ubiquitination)

Genes:
  RpL40 (128958970): ubiquitin-large subunit ribosomal protein L40e [K02927]
  RpS27A (128953533): ubiquitin-small subunit ribosomal protein S27Ae [K02977]
  128957217: casein kinase II subunit beta [K03115]
  eIF2alpha (128952748): translation initiation factor 2 subunit 1 [K03237]
  bsk (128964347): mitogen-activated protein kinase 8/9/10 (c-Jun N-terminal kinase) [K04440; EC 2.7.11.24]
  Ras85D (128960514): GTPase KRas [K07827]
  Ras64B (128958679): Ras-related protein R-Ras2 [K07830]
  Rab5 (128965331): Ras-related protein Rab-5B [K07888]
  Rab7 (128966073): Ras-related protein Rab-7A [K07897; EC 3.6.5.2]
  128962637: GABA(A) receptor-associated protein [K08341]
  128952318: ubiquitin B/C [K08770]
  128960664: E3 ubiquitin-protein ligase AMFR [K10636; EC 2.3.2.36]
  128960423: transitional endoplasmic reticulum ATPase [K13525]

The pathway described above: Mitophagy - animal - Oppia nitens
KEGG pathway ont04137
Class: Cellular Processes > Transport and catabolism
